Organism: Weissella viridescens. Proteins placed by automatic annotation (unreviewed entries).

Other members. Genes: efp (IV50_GL001416, A0A0R2H859)

Pathway: polypeptide chain elongation (protein biosynthesis) in Weissella viridescens.
